A KEGG organism pathway
Organism: Pasteurella aerogenes (Prokaryotes > Bacteria > other Gammaproteobacteria > unclassified Pasteurellaceae)
Genes are placed on KEGG's reference pathway by orthology. The organism may not use every step.

[Reactions]
* L-Aspartate => L-Asparagine. ATP + L-Aspartate + Ammonia <=> AMP + Diphosphate + L-Asparagine (R00483, EC 6.3.1.1). Catalysed by aspartate--ammonia ligase: asnA (NCTC13378_00093).
* L-Asparagine => L-Aspartate. L-Asparagine + H2O <=> L-Aspartate + Ammonia (R00485, EC 3.5.1.1). Catalysed by L-asparaginase: ansB (NCTC13378_00645).
* 3-Cyano-L-alanine => gamma-Glutamyl-beta-cyanoalanine. 3-Cyano-L-alanine + L-Glutamate <=> gamma-Glutamyl-beta-cyanoalanine + H2O (R03970, EC 2.3.2.2). Catalysed by gamma-glutamyltranspeptidase / glutathione hydrolase: ggt (NCTC13378_00367).
* 3-Aminopropiononitrile => gamma-Glutamyl-beta-aminopropiononitrile. 3-Aminopropiononitrile + L-Glutamate <=> gamma-Glutamyl-beta-aminopropiononitrile + H2O (R03971, EC 2.3.2.2). Catalysed by gamma-glutamyltranspeptidase / glutathione hydrolase: ggt.
* Glycine <=> L-Serine. 5,10-Methylenetetrahydrofolate + Glycine + H2O <=> Tetrahydrofolate + L-Serine (R00945, EC 2.1.2.1). Catalysed by glycine hydroxymethyltransferase: glyA (NCTC13378_01124).

Name of this pathway: Cyanoamino acid metabolism - Pasteurella aerogenes
KEGG pathway paet00460
Class: Metabolism > Metabolism of other amino acids
